CDP-diacylglycerol biosynthesis in Jannaschia donghaensis

Class: Phospholipid metabolism. Proteins placed by automatic annotation (unreviewed entries).

Sub-pathway: CDP-diacylglycerol from sn-glycerol 3-phosphate
Step 1 of 3: glycerol-3-phosphate 1-O-acyltransferase (EC 2.3.1.15). Genes: plsB (JDO7802_00994, A0A0M6YIU5)
  sn-glycerol 3-phosphate + an acyl-CoA = a 1-acyl-sn-glycero-3-phosphate + CoA [RHEA:15325]
Step 3 of 3: phosphatidate cytidylyltransferase (EC 2.7.7.41). Genes: cdsA_2 (JDO7802_02798, A0A0M6YLG2)
  a 1,2-diacyl-sn-glycero-3-phosphate + CTP + H(+) = a CDP-1,2-diacyl-sn-glycerol + diphosphate [RHEA:16229]
